2-deoxy-D-ribose 1-phosphate degradation in Halovenus aranensis

Class: Carbohydrate degradation. Proteins placed by automatic annotation (unreviewed entries).

Sub-pathway: D-glyceraldehyde 3-phosphate and acetaldehyde from 2-deoxy-alpha-D-ribose 1-phosphate
Step 2 of 2: deoxyribose-phosphate aldolase (EC 4.1.2.4). Genes: deoC (SAMN05216226_108134, A0A1G8W8E3)
  2-deoxy-D-ribose 5-phosphate = D-glyceraldehyde 3-phosphate + acetaldehyde [RHEA:12821]
